# Carbon fixation in photosynthetic organisms - Streptomyces glycanivorans
KEGG pathway sgly00710
Organism: Streptomyces glycanivorans (Prokaryotes > Bacteria > Actinomycetota > Streptomyces)
Projected from a reference pathway through KEGG orthologs, so not all of it need apply to this organism.
Only part of this genome's gene assignments is listed here.
Class: Metabolism > Energy metabolism

CAM (Crassulacean acid metabolism), dark (module M00168, complete in this genome):
Step 1: Phosphoenolpyruvate + CO2 => Oxaloacetate. Orthophosphate + Oxaloacetate <=> H2O + Phosphoenolpyruvate + CO2 (R00345, EC 4.1.1.31). Catalysed by phosphoenolpyruvate carboxylase: ppc (P8A20_21195).
Step 2: Oxaloacetate => (S)-Malate. (S)-Malate + NAD+ <=> Oxaloacetate + NADH + H+ (R00342, EC 1.1.1.37). Catalysed by malate dehydrogenase: P8A20_13810.

Further reactions:
- 3-Phospho-D-glyceroyl phosphate => D-Glyceraldehyde 3-phosphate. D-Glyceraldehyde 3-phosphate + Orthophosphate + NAD+ <=> 3-Phospho-D-glyceroyl phosphate + NADH + H+ (R01061, EC 1.2.1.12). Catalysed by glyceraldehyde 3-phosphate dehydrogenase (phosphorylating): gap (P8A20_27970).
- D-Fructose 1,6-bisphosphate => D-Fructose 6-phosphate. D-Fructose 1,6-bisphosphate + H2O <=> D-Fructose 6-phosphate + Orthophosphate (R00762, EC 3.1.3.11). Catalysed by fructose-1,6-bisphosphatase II: glpX (P8A20_12760).
- D-Erythrose 4-phosphate + D-Fructose 6-phosphate => Sedoheptulose 7-phosphate + D-Glyceraldehyde 3-phosphate. Sedoheptulose 7-phosphate + D-Glyceraldehyde 3-phosphate <=> D-Erythrose 4-phosphate + D-Fructose 6-phosphate (R08575, EC 2.2.1.2). Catalysed by transaldolase: tal (P8A20_28030).
- D-Xylulose 5-phosphate => D-Ribulose 5-phosphate. D-Ribulose 5-phosphate <=> D-Xylulose 5-phosphate (R01529, EC 5.1.3.1). Catalysed by ribulose-phosphate 3-epimerase: rpe (P8A20_31390).
- Pyruvate => Phosphoenolpyruvate. ATP + Pyruvate + Orthophosphate <=> AMP + Phosphoenolpyruvate + Diphosphate (R00206, EC 2.7.9.1). Catalysed by pyruvate, orthophosphate dikinase: ppdK (P8A20_24625).

Modules complete in this genome:
- CAM (Crassulacean acid metabolism), dark (M00168)
